Siroheme biosynthesis in Actinocatenispora thailandica

Class: Porphyrin-containing compound metabolism. Proteins placed by automatic annotation (unreviewed entries).

Sub-pathway: sirohydrochlorin from precorrin-2
Step 1 of 1: precorrin-2 dehydrogenase (EC 1.3.1.76). Genes: cobA (Athai_19300, A0A7R7DN49)
  precorrin-2 + NAD(+) = sirohydrochlorin + NADH + 2 H(+) [RHEA:15613]
